A KEGG organism pathway
Organism: Guillardia theta (Eukaryotes > Protists > other Eukaryota > Cryptomonads)
Projected from a reference pathway through KEGG orthologs, so not all of it need apply to this organism.

Reactions
  Cycloartenol => 24-Methylidenecycloartanol. Cycloartenol + S-Adenosyl-L-methionine <=> 24-Methylidenecycloartanol + S-Adenosyl-L-homocysteine (R07481, EC 2.1.1.41). Catalysed by sterol 24-C-methyltransferase: GUITHDRAFT_63072.
  Cycloeucalenol <=> Obtusifoliol (R03775, EC 5.5.1.9). Catalysed by cycloeucalenol cycloisomerase: GUITHDRAFT_85507.
  Obtusifoliol => 4alpha-Methyl-5alpha-ergosta-8,14,24(28)-trien-3beta-ol. Obtusifoliol + 3 [Reduced NADPH---hemoprotein reductase] + 3 Oxygen <=> 4alpha-Methyl-5alpha-ergosta-8,14,24(28)-trien-3beta-ol + Formate + 3 [Oxidized NADPH---hemoprotein reductase] + 4 H2O (R05731, EC 1.14.14.154). Catalysed by sterol 14alpha-demethylase: GUITHDRAFT_114338.
  Delta7-Avenasterol => 5-Dehydroavenasterol. Delta7-Avenasterol + 2 Ferrocytochrome b5 + Oxygen + 2 H+ <=> 5-Dehydroavenasterol + 2 Ferricytochrome b5 + 2 H2O (R07486, EC 1.14.19.20). Catalysed by Delta7-sterol 5-desaturase: GUITHDRAFT_65403.
  5-Dehydroavenasterol <=> Isofucosterol (R07487, EC 1.3.1.21). Catalysed by 7-dehydrocholesterol reductase: GUITHDRAFT_79561.
  Episterol => 5-Dehydroepisterol. Episterol + 2 Ferrocytochrome b5 + Oxygen + 2 H+ <=> 5-Dehydroepisterol + 2 Ferricytochrome b5 + 2 H2O (R07491, EC 1.14.19.20). Catalysed by Delta7-sterol 5-desaturase: GUITHDRAFT_65403.
  5-Dehydroepisterol <=> 24-Methylenecholesterol (R07492, EC 1.3.1.21). Catalysed by 7-dehydrocholesterol reductase: GUITHDRAFT_79561.
  trans,trans-Farnesyl diphosphate => Presqualene diphosphate. 2 trans,trans-Farnesyl diphosphate <=> Diphosphate + Presqualene diphosphate (R00702, EC 2.5.1.21). Catalysed by farnesyl-diphosphate farnesyltransferase: GUITHDRAFT_92939.
  Presqualene diphosphate => Squalene. Presqualene diphosphate + NADPH + H+ <=> Diphosphate + Squalene + NADP+ (R02872, EC 2.5.1.21). Catalysed by farnesyl-diphosphate farnesyltransferase: GUITHDRAFT_92939.
  Lanosterol => 4,4-Dimethyl-5alpha-cholesta-8,14,24-trien-3beta-ol. Lanosterol + 3 [Reduced NADPH---hemoprotein reductase] + 3 Oxygen <=> 4,4-Dimethyl-5alpha-cholesta-8,14,24-trien-3beta-ol + Formate + 3 [Oxidized NADPH---hemoprotein reductase] + 4 H2O (R05640, EC 1.14.14.154). Catalysed by sterol 14alpha-demethylase: GUITHDRAFT_114338.
  Zymosterol => Fecosterol. S-Adenosyl-L-methionine + Zymosterol <=> S-Adenosyl-L-homocysteine + Fecosterol (R04427, EC 2.1.1.41). Catalysed by sterol 24-C-methyltransferase: GUITHDRAFT_63072.
  Fecosterol <=> Episterol (R07497). Catalysed by C-8 sterol isomerase: GUITHDRAFT_91839.
  Lathosterol => 7-Dehydrocholesterol. Lathosterol + 2 Ferrocytochrome b5 + Oxygen + 2 H+ <=> 7-Dehydrocholesterol + 2 Ferricytochrome b5 + 2 H2O (R07215, EC 1.14.19.20). Catalysed by Delta7-sterol 5-desaturase: GUITHDRAFT_65403.
  7-Dehydrocholesterol => Cholesterol. Cholesterol + NAD+ <=> 7-Dehydrocholesterol + NADH + H+ (R01451, EC 1.3.1.21). Catalysed by 7-dehydrocholesterol reductase: GUITHDRAFT_79561.
  7-Dehydrocholesterol => Cholesterol. Cholesterol + NADP+ <=> 7-Dehydrocholesterol + NADPH + H+ (R01456, EC 1.3.1.21). Catalysed by 7-dehydrocholesterol reductase: GUITHDRAFT_79561.
  Episterol => 5,7,24(28)-Ergostatrienol. Episterol + 2 Ferrocytochrome b5 + Oxygen + 2 H+ <=> 5,7,24(28)-Ergostatrienol + 2 Ferricytochrome b5 + 2 H2O (R07505). Catalysed by Delta7-sterol 5-desaturase: GUITHDRAFT_65403.
  Squalene => (S)-2,3-Epoxysqualene. Squalene + 2 Ferrocytochrome b5 + Oxygen + 2 H+ <=> (S)-2,3-Epoxysqualene + 2 Ferricytochrome b5 + H2O (R12355, EC 1.14.19.-). Catalysed by alternative squalene epoxidase: GUITHDRAFT_66839.
  Lanosterol => 4,4-Dimethyl-5alpha-cholesta-8,14,24-trien-3beta-ol. Lanosterol + 6 Reduced ferredoxin + 6 H+ + 3 Oxygen <=> 4,4-Dimethyl-5alpha-cholesta-8,14,24-trien-3beta-ol + Formate + 6 Oxidized ferredoxin + 4 H2O (R12323, EC 1.14.15.36). Catalysed by sterol 14alpha-demethylase: GUITHDRAFT_114338.
  Cholesterol ester => Cholesterol. Cholesterol ester + H2O <=> Cholesterol + Fatty acid (R01462, EC 3.1.1.13). Catalysed by TAG lipase / steryl ester hydrolase / phospholipase A2 / LPA acyltransferase: GUITHDRAFT_111876, GUITHDRAFT_50638, GUITHDRAFT_54491.

The pathway described above: Steroid biosynthesis - Guillardia theta
KEGG pathway gtt00100
Class: Metabolism > Lipid metabolism
